One subsystem of Zebrafish-GEM, a genome-scale metabolic model of Danio rerio, version 2.1.0: 43 reactions and 65 genes.

reaction | equation | compartment | EC | gene rule | PMID
unspecific monooxygenase (7,8-Epoxy-8Alpha-Hydroperoxytocopherone) | H2O + 7,8-Epoxy-8Alpha-Hydroperoxytocopherone ⇌ H2O2 + 5,6-Epoxy-Alpha-Tocopheryl Quinone | cytosol | 1.14.14.1 | - | 10385606
4Alpha,5-Epoxy-8Alpha-Hydroperoxytocopherone hydrolysis | H2O + 4Alpha,5-Epoxy-8Alpha-Hydroperoxytocopherone ⇌ H2O2 + 2,3-Epoxy-Alpha-Tocopheryl Quinone | cytosol | - | - | 10385606
alpha-tocotrienol to alpha-tocotrienoxyl radical conversion | alpha-tocotrienol + monodehydroascorbate ⇌ alpha-tocotrienoxyl radical + ascorbate | cytosol | - | - | 11160563
leukotriene-B4 20-monooxygenase (alpha-tocotrienol) | alpha-tocotrienol + H+ + NADPH + O2 → 13-hydroxy-alpha-tocotrienol + H2O + NADP+ | endoplasmic reticulum | 1.14.14.94 | cyp4f3 | 11997390, 10191290, 12368403
leukotriene-B4 20-monooxygenase (13-hydroxy-alpha-tocotrienol) | 13-hydroxy-alpha-tocotrienol + H+ + 2 NADPH + 2 O2 → 13-carboxy-alpha-tocotrienol + 3 H2O + 2 NADP+ | endoplasmic reticulum | 1.14.14.94 | cyp4f3 | 10191290, 11997390, 12368403, 15753130, 18182499
3-hydroxyacyl-CoA dehydrogenase (13-carboxy-alpha-tocotrienol) | 13-carboxy-alpha-tocotrienol + ATP + CoA + 2 H2O + NAD+ → 11-carboxy-alpha-tocotrienol + AMP + 2 H+ + NADH + PPi + propanoyl-CoA | mitochondria | 1.1.1.35, 1.3.3.6, 2.3.1.176, 2.3.1.16, 3.1.2.2, 4.2.1.17, 5.1.99.4, 6.2.1.- | (hadhaa or hadhab) and hadhb | -
3-hydroxyacyl-CoA dehydrogenase (11-carboxy-alpha-tocotrienol) | 11-carboxy-alpha-tocotrienol + ATP + CoA + FAD + 2 H2O + NAD+ → 9-carboxy-alpha-tocotrienol + acetyl-CoA + AMP + FADH2 + 2 H+ + NADH + PPi | mitochondria | 1.1.1.35, 1.3.1.34, 1.3.3.6, 2.3.1.16, 3.1.2.2, 3.1.2.27, 4.2.1.17, 5.1.99.4, 5.3.3.8, 6.2.1.- | acadl and (hadhaa or hadhab) and hadhb | -
9-carboxy-alpha-tocotrienol oxidation | 9-carboxy-alpha-tocotrienol + ATP + CoA + 2 H2O + NAD+ → 7-carboxy-alpha-tocotrienol + AMP + 2 H+ + NADH + PPi + propanoyl-CoA | mitochondria | - | echs1 and (hadh or hsd17b10) and acaa2 | -
3-hydroxyacyl-CoA dehydrogenase (7-carboxy-alpha-tocotrienol) | 7-carboxy-alpha-tocotrienol + ATP + CoA + FAD + 2 H2O + NAD+ + NADPH → 5-carboxy-alpha-chromanol + acetyl-CoA + AMP + FADH2 + H+ + NADH + NADP+ + PPi | mitochondria | 1.1.1.35, 1.3.1.34, 1.3.3.6, 2.3.1.16, 3.1.2.2, 3.1.2.27, 4.2.1.17, 5.1.99.4, 5.3.3.8, 6.2.1.- | acadl and decr1 and (eci1 or eci2) and echs1 and (hadh or hsd17b10) and acaa2 | 12368403
3-hydroxyacyl-CoA dehydrogenase (5-carboxy-alpha-chromanol) | 5-carboxy-alpha-chromanol + ATP + CoA + FAD + 2 H2O + NAD+ → 3-carboxy-alpha-chromanol + AMP + FADH2 + 2 H+ + NADH + PPi + propanoyl-CoA | mitochondria | 1.1.1.35, 1.3.3.6, 2.3.1.176, 2.3.1.16, 3.1.2.2, 4.2.1.17, 5.1.99.4, 6.2.1.- | amacr and acadsb and echs1 and (hadh or hsd17b10) and acaa2 | -
leukotriene-B4 20-monooxygenase (gamma-tocotrienol) | gamma-tocotrienol + H+ + NADPH + O2 → 13-hydroxy-gamma-tocotrienol + H2O + NADP+ | endoplasmic reticulum | 1.14.14.94 | cyp4f3 | 11997390, 10191290, 12368403
leukotriene-B4 20-monooxygenase (13-hydroxy-gamma-tocotrienol) | 13-hydroxy-gamma-tocotrienol + H+ + 2 NADPH + 2 O2 → 13-carboxy-gamma-tocotrienol + 3 H2O + 2 NADP+ | endoplasmic reticulum | 1.14.14.94 | cyp4f3 | 10191290, 11997390, 12368403, 15753130, 18182499
13-carboxy-gamma-tocotrienol oxidation | 13-carboxy-gamma-tocotrienol + ATP + CoA + 2 H2O + NAD+ → 11-carboxy-gamma-tocotrienol + AMP + 2 H+ + NADH + PPi + propanoyl-CoA | mitochondria | - | (hadhaa or hadhab) and hadhb | -
3-hydroxyacyl-CoA dehydrogenase (11-carboxy-gamma-tocotrienol) | 11-carboxy-gamma-tocotrienol + ATP + CoA + FAD + 2 H2O + NAD+ → 9-carboxy-gamma-tocotrienol + acetyl-CoA + AMP + FADH2 + 2 H+ + NADH + PPi | mitochondria | 1.1.1.35, 1.3.1.34, 1.3.3.6, 2.3.1.16, 3.1.2.2, 3.1.2.27, 4.2.1.17, 5.1.99.4, 5.3.3.8, 6.2.1.- | acadl and (hadhaa or hadhab) and hadhb | -
3-hydroxyacyl-CoA dehydrogenase (9-carboxy-gamma-tocotrienol) | 9-carboxy-gamma-tocotrienol + ATP + CoA + 2 H2O + NAD+ → 7-carboxy-gamma-tocotrienol + AMP + 2 H+ + NADH + PPi + propanoyl-CoA | mitochondria | 1.1.1.35, 1.3.3.6, 2.3.1.176, 2.3.1.16, 3.1.2.2, 4.2.1.17, 5.1.99.4, 6.2.1.- | echs1 and (hadh or hsd17b10) and acaa2 | -
3-hydroxyacyl-CoA dehydrogenase (7-carboxy-gamma-tocotrienol) | 7-carboxy-gamma-tocotrienol + ATP + CoA + FAD + 2 H2O + NAD+ + NADPH → 5-carboxy-gamma-chromanol + acetyl-CoA + AMP + FADH2 + H+ + NADH + NADP+ + PPi | mitochondria | 1.1.1.35, 1.3.1.34, 1.3.3.6, 2.3.1.16, 3.1.2.2, 3.1.2.27, 4.2.1.17, 5.1.99.4, 5.3.3.8, 6.2.1.- | acadl and decr1 and (eci1 or eci2) and echs1 and (hadh or hsd17b10) and acaa2 | 12368403
3-hydroxyacyl-CoA dehydrogenase (5-carboxy-gamma-chromanol) | 5-carboxy-gamma-chromanol + ATP + CoA + FAD + 2 H2O + NAD+ → AMP + FADH2 + gamma-carboxyethyl-hydroxychroman + 2 H+ + NADH + PPi + propanoyl-CoA | mitochondria | 1.1.1.35, 1.3.3.6, 2.3.1.176, 2.3.1.16, 3.1.2.2, 4.2.1.17, 5.1.99.4, 6.2.1.- | amacr and acadsb and echs1 and (hadh or hsd17b10) and acaa2 | -
5-nitro-gamma-tocopherol to gamma-tocopheroxyl-radical conversion | 5-nitro-gamma-tocopherol ⇌ gamma-tocopheroxyl-radical + nitrite | cytosol | - | - | 11890747, 9789014
acyl-CoA oxidase (gamma-tocopheroxyl-radical) | gamma-tocopheroxyl-radical + H2O ⇌ 8alpha-hydroxy-gamma-tocopherone + H+ | cytosol | 1.3.3.6 | - | 10385606, 11722951, 9789014
8alpha-hydroxy-gamma-tocopherone to gamma-tocopheroxyl-radical conversion | 8alpha-hydroxy-gamma-tocopherone ⇌ gamma-tocopheroxyl-radical + hydroxide | cytosol | - | - | 10385606, 9789014, 11722951
gamma-tocopheroxyl-radical to gamma-tocopherol conversion | gamma-tocopheroxyl-radical + H+ ⇌ gamma-tocopherol | cytosol | - | - | 9789014
5-nitro-gamma-tocopherol hydrolysis | 5-nitro-gamma-tocopherol + H2O ⇌ gamma-tocopherol + H+ + peroxynitrite | cytosol | - | - | 11890747
8alpha-hydroxy-gamma-tocopherone to gamma-tocopheryl-quinone conversion | 8alpha-hydroxy-gamma-tocopherone ⇌ gamma-tocopheryl-quinone | cytosol | - | - | 9789014, 11722951
nitrosoperoxycarbonate decarboxylation | nitrosoperoxycarbonate → CO2 + peroxynitrite | cytosol | - | - | 9425126
leukotriene-B4 20-monooxygenase (gamma-tocopherol) | gamma-tocopherol + H+ + NADPH + O2 → 13-hydroxy-gamma-tocopherol + H2O + NADP+ | endoplasmic reticulum | 1.14.14.94 | cyp4f3 | 11997390
leukotriene-B4 20-monooxygenase (13-hydroxy-gamma-tocopherol) | 13-hydroxy-gamma-tocopherol + H+ + 2 NADPH + 2 O2 → 13-carboxy-gamma-tocopherol + 3 H2O + 2 NADP+ | endoplasmic reticulum | 1.14.14.94 | cyp4f3 | 11997390, 15753130, 18182499
13-carboxy-gamma-tocopherol oxidation | 13-carboxy-gamma-tocopherol + ATP + CoA + FAD + 2 H2O + NAD+ → 11-carboxy-gamma-chromanol + AMP + FADH2 + 2 H+ + NADH + PPi + propanoyl-CoA | mitochondria | - | acadl and (hadhaa or hadhab) and hadhb | -
3-hydroxyacyl-CoA dehydrogenase (11-carboxy-gamma-chromanol) | 11-carboxy-gamma-chromanol + ATP + CoA + FAD + 2 H2O + NAD+ → 9-carboxy-gamma-chromanol + acetyl-CoA + AMP + FADH2 + 2 H+ + NADH + PPi | mitochondria | 1.1.1.35, 1.3.3.6, 2.3.1.176, 2.3.1.16, 3.1.2.2, 4.2.1.17, 5.1.99.4, 6.2.1.- | acadl and (hadhaa or hadhab) and hadhb | -
3-hydroxyacyl-CoA dehydrogenase (9-carboxy-gamma-chromanol) | 9-carboxy-gamma-chromanol + ATP + CoA + FAD + 2 H2O + NAD+ → 7-carboxy-gamma-chromanol + AMP + FADH2 + 2 H+ + NADH + PPi + propanoyl-CoA | mitochondria | 1.1.1.35, 1.3.3.6, 2.3.1.176, 2.3.1.16, 3.1.2.2, 4.2.1.17, 5.1.99.4, 6.2.1.- | amacr and acadl and echs1 and (hadh or hsd17b10) and acaa2 | -
3-hydroxyacyl-CoA dehydrogenase (7-carboxy-gamma-chromanol) | 7-carboxy-gamma-chromanol + ATP + CoA + FAD + 2 H2O + NAD+ → 5-carboxy-gamma-chromanol + acetyl-CoA + AMP + FADH2 + 2 H+ + NADH + PPi | mitochondria | 1.1.1.35, 1.3.3.6, 2.3.1.176, 2.3.1.16, 3.1.2.2, 4.2.1.17, 5.1.99.4, 6.2.1.- | acadl and echs1 and (hadh or hsd17b10) and acaa2 | -
leukotriene-B4 20-monooxygenase (alpha-tocopherol) | alpha-tocopherol + H+ + NADPH + O2 → 13-hydroxy-alpha-tocopherol + H2O + NADP+ | endoplasmic reticulum | 1.14.14.94 | cyp4f3 | 11997390
leukotriene-B4 20-monooxygenase (13-hydroxy-alpha-tocopherol) | 13-hydroxy-alpha-tocopherol + H+ + 2 NADPH + 2 O2 → 13-carboxy-alpha-tocopherol + 3 H2O + 2 NADP+ | endoplasmic reticulum | 1.14.14.94 | cyp4f3 | 11997390, 15753130, 18182499
13-carboxy-alpha-tocopherol oxidation | 13-carboxy-alpha-tocopherol + ATP + CoA + FAD + 2 H2O + NAD+ → 11-carboxy-alpha-chromanol + AMP + FADH2 + 2 H+ + NADH + PPi + propanoyl-CoA | mitochondria | - | acadl and (hadhaa or hadhab) and hadhb | -
3-hydroxyacyl-CoA dehydrogenase (11-carboxy-alpha-chromanol) | 11-carboxy-alpha-chromanol + ATP + CoA + FAD + 2 H2O + NAD+ → 9-carboxy-alpha-chromanol + acetyl-CoA + AMP + FADH2 + 2 H+ + NADH + PPi | mitochondria | 1.1.1.35, 1.3.3.6, 2.3.1.176, 2.3.1.16, 3.1.2.2, 4.2.1.17, 5.1.99.4, 6.2.1.- | acadl and (hadhaa or hadhab) and hadhb | -
3-hydroxyacyl-CoA dehydrogenase (9-carboxy-alpha-chromanol) | 9-carboxy-alpha-chromanol + ATP + CoA + FAD + 2 H2O + NAD+ → 7-carboxy-alpha-chromanol + AMP + FADH2 + 2 H+ + NADH + PPi + propanoyl-CoA | mitochondria | 1.1.1.35, 1.3.3.6, 2.3.1.176, 2.3.1.16, 3.1.2.2, 4.2.1.17, 5.1.99.4, 6.2.1.- | amacr and acadl and echs1 and (hadh or hsd17b10) and acaa2 | -
7-carboxy-alpha-chromanol oxidation | 7-carboxy-alpha-chromanol + ATP + CoA + FAD + 2 H2O + NAD+ → 5-carboxy-alpha-chromanol + acetyl-CoA + AMP + FADH2 + 2 H+ + NADH + PPi | mitochondria | - | acadl and echs1 and (hadh or hsd17b10) and acaa2 | -
8alpha-hydroxytocopherone to alpha-tocopheryl quinone conversion | 8alpha-hydroxytocopherone ⇌ alpha-tocopheryl quinone | cytosol | - | - | 10385606
alpha-tocopheryl quinone reduction | alpha-tocopheryl quinone + H+ + NADPH → alpha-tocopheryl hydroquinone + NADP+ | cytosol | - | cbr1 or nqo1 | 9223282, 7005231, 16569397
NADH:ubiquinone oxidoreductase (alpha-tocopheryl quinone) | alpha-tocopheryl quinone [cytosol] + 5 H+ [mitochondria] + NADH [mitochondria] → alpha-tocopheryl hydroquinone [cytosol] + 4 H+ [inner mitochondria] + NAD+ [mitochondria] | several | 7.1.1.2 | ndufab1b and ndufs1 and ndufb4 and ndufb2 and ndufb7 and ndufc1 and ndufs8a and ndufs7 and ndufb3 and ndufa8 and ndufa1 and ndufa5 and ndufa10 and ndufa2 and ndufb5 and ndufa9a and ndufb10 and ndufs6 and ndufb11 and ndufb9 and ndufc2 and ndufs2 and ndufv3 and ndufs4 and ndufb6 and ndufb8 and ndufv1 and ndufs5 and ndufa3 and ndufa11 and ndufv2 and ndufa12 and ndufa6 and ndufa13 and (coxfa4a or coxfa4b) and mt-nd6 and mt-nd2 and mt-nd5 and mt-nd3 and mt-nd4 and mt-nd1 and mt-nd4l and ndufs3 and ndufa7 | 16569397
glucuronosyltransferase (gamma-carboxyethyl-hydroxychroman) | gamma-carboxyethyl-hydroxychroman + UDP-glucuronate → gamma-CEHC-glucuronide + UDP | cytosol | 2.4.1.17 | ugt2b3 or ugt1a7 or ugt1ab | 10191290
klotho (gamma-CEHC-glucuronide) | gamma-CEHC-glucuronide + H2O ⇌ gamma-carboxyethyl-hydroxychroman + glucuronate + H+ | cytosol | 3.2.1.31 | kl | 10191290
glucuronosyltransferase (3-carboxy-alpha-chromanol) | 3-carboxy-alpha-chromanol + UDP-glucuronate → alpha-CEHC-glucuronide + UDP | cytosol | 2.4.1.17 | ugt2b3 or ugt1a7 or ugt1ab | 10191290
klotho (alpha-CEHC-glucuronide) | alpha-CEHC-glucuronide + H2O → 3-carboxy-alpha-chromanol + glucuronate + H+ | cytosol | 3.2.1.31 | kl | 10191290, 11818531, 11087858, 10690708

Genes: cbr1, nqo1, cyp4f3, hadhaa, hadhab, hadhb, acadl, echs1, hadh, hsd17b10, acaa2, decr1, eci1, eci2, amacr, acadsb, ugt2b3, ugt1a7, ugt1ab, kl, ndufab1b, ndufs1, ndufb4, ndufb2, ndufb7, ndufc1, ndufs8a, ndufs7, ndufb3, ndufa8, ndufa1, ndufa5, ndufa10, ndufa2, ndufb5, ndufa9a, ndufb10, ndufs6, ndufb11, ndufb9, ndufc2, ndufs2, ndufv3, ndufs4, ndufb6, ndufb8, ndufv1, ndufs5, ndufa3, ndufa11, ndufv2, ndufa12, ndufa6, ndufa13, coxfa4a, coxfa4b, mt-nd6, mt-nd2, mt-nd5, mt-nd3, mt-nd4, mt-nd1, mt-nd4l, ndufs3, ndufa7

Subsystem: Vitamin E metabolism